Organism: Aspergillus homomorphus CBS 101889. Proteins placed by automatic annotation (unreviewed entries).

Sub-pathway: glutathione from L-cysteine and L-glutamate
Step 1 of 2: glutamate--cysteine ligase (EC 6.3.2.2). Genes: BO97DRAFT_425558 (A0A395HUG7), BO97DRAFT_444153 (A0A395HYC6)
  L-cysteine + L-glutamate + ATP = gamma-L-glutamyl-L-cysteine + ADP + phosphate + H(+) [RHEA:13285]
Step 2 of 2: glutathione synthase (EC 6.3.2.3). Genes: BO97DRAFT_367485 (A0A395HZ74)
  gamma-L-glutamyl-L-cysteine + glycine + ATP = glutathione + ADP + phosphate + H(+) [RHEA:13557]

Not placed at a step:
Other members. Genes: BO97DRAFT_188459 (A0A395HS47)

Pathway: glutathione biosynthesis (sulfur metabolism) in Aspergillus homomorphus CBS 101889.
